Carbapenem biosynthesis - Mesorhizobium ciceri biovar biserrulae
KEGG pathway mci00332
Organism: Mesorhizobium ciceri biovar biserrulae (Prokaryotes > Bacteria > Alphaproteobacteria > Mesorhizobium)
Projected from a reference pathway through KEGG orthologs, so not all of it need apply to this organism.
Class: Metabolism > Biosynthesis of other secondary metabolites

Reactions:
  L-Glutamate => L-Glutamyl 5-phosphate. ATP + L-Glutamate <=> ADP + L-Glutamyl 5-phosphate (R00239, EC 2.7.2.11). Catalysed by glutamate 5-kinase: Mesci_1210.
  L-Glutamyl 5-phosphate => L-Glutamate 5-semialdehyde. L-Glutamate 5-semialdehyde + Orthophosphate + NADP+ <=> L-Glutamyl 5-phosphate + NADPH + H+ (R03313, EC 1.2.1.41). Catalysed by glutamate-5-semialdehyde dehydrogenase: Mesci_1211.
